Organism: Ceratophyllum demersum
Source: MapMan bin assignment (PLAZA 5.0)

Component MED12 (3):
CDE04G2266, CDE04G0432, CDE06G2505

Component MED13 (3):
CDE10G0573, CDE10G0477, CDE10G0575

Component CDK8 (2):
CDE06G1260 CDE08G0532

Component CycC (1):
CDE11G0402

MapMan bin: RNA biosynthesis > RNA polymerase II-dependent transcription > transcription co-activation > MEDIATOR complex > regulatory kinase module
Identifier: 15.3.4.4.4
Parent bin: RNA biosynthesis > RNA polymerase II-dependent transcription > transcription co-activation > MEDIATOR complex
Child terms with annotated genes: RNA biosynthesis > RNA polymerase II-dependent transcription > transcription co-activation > MEDIATOR complex > regulatory kinase module > component MED12 (3); RNA biosynthesis > RNA polymerase II-dependent transcription > transcription co-activation > MEDIATOR complex > regulatory kinase module > component MED13 (3); RNA biosynthesis > RNA polymerase II-dependent transcription > transcription co-activation > MEDIATOR complex > regulatory kinase module > component CDK8 (2); RNA biosynthesis > RNA polymerase II-dependent transcription > transcription co-activation > MEDIATOR complex > regulatory kinase module > component CycC (1)
